Organism: Tarenaya hassleriana
Source: MapMan bin assignment (PLAZA 5.0)

Genes assigned to this bin (1):
- THA.LOC104815666

MapMan bin: Protein homeostasis > ubiquitin-proteasome system > ubiquitin-fold protein conjugation > Cullin-based ubiquitylation complexes > CUL4-DDB1 E3 ubiquitin ligase complexes > COP10-DET1 module > E2 conjugating enzyme variant component COP10
Identifier: 19.2.2.8.3.3.1
Parent bin: Protein homeostasis > ubiquitin-proteasome system > ubiquitin-fold protein conjugation > Cullin-based ubiquitylation complexes > CUL4-DDB1 E3 ubiquitin ligase complexes > COP10-DET1 module
